D-ribose degradation in Aquibium oceanicum

Class: Carbohydrate metabolism. Proteins placed by automatic annotation (unreviewed entries).

Sub-pathway: D-ribose 5-phosphate from beta-D-ribopyranose
Step 2 of 2: ribokinase (EC 2.7.1.15). Genes: rbsK (BSQ44_02235, A0A1L3SLQ4)
  D-ribose + ATP = D-ribose 5-phosphate + ADP + H(+) [RHEA:13697]
